One subsystem of EMBL GEMs Corynebacterium kutscheri DSM 20755, a genome-scale metabolic model of Corynebacterium kutscheri DSM 20755: 29 reactions and 16 genes.
The model file names no subsystems; reactions are grouped by the subsystem or pathway that their identifiers have in BiGG, VMH, KEGG or MetaCyc, so a group may be only a fragment of its pathway.

reaction | equation | compartment | EC | gene rule | PMID
4 aminobutyrate reversible transport in via proton symport | 4-Aminobutanoate [extracellular space] + H+ [extracellular space] ⇌ 4-Aminobutanoate [cytosol] + H+ [cytosol] | several | - | WP_046440121.1 | -
Acetaldehyde reversible transport | Acetaldehyde [extracellular space] ⇌ Acetaldehyde [cytosol] | several | - | none (spontaneous) | -
N-acetylneuraminate proton symport | N-Acetylneuraminate [extracellular space] + H+ [extracellular space] → N-Acetylneuraminate [cytosol] + H+ [cytosol] | several | - | WP_046441008.1 | -
L alanine reversible transport via proton symport | L-Alanine [extracellular space] + H+ [extracellular space] ⇌ L-Alanine [cytosol] + H+ [cytosol] | several | - | WP_046439821.1 or WP_046440761.1 | -
ARGtiDF | L-Arginine [extracellular space] ⇌ L-Arginine [cytosol] | several | - | - | -
Aspartate transport via proton symport (2 H) | L-Aspartate [extracellular space] + 2 H+ [extracellular space] → L-Aspartate [cytosol] + 2 H+ [cytosol] | several | - | WP_046438623.1 | -
Benzoate transport (diffusion) | Benzoate [extracellular space] ⇌ Benzoate [cytosol] | several | - | none (spontaneous) | -
Choline transport via proton symport | Choline [extracellular space] + H+ [extracellular space] ⇌ Choline [cytosol] + H+ [cytosol] | several | - | - | -
CO2 transporter via diffusion | CO2 [extracellular space] ⇌ CO2 [cytosol] | several | - | none (spontaneous) | -
D lactate transport via proton symport | H+ [extracellular space] + D-Lactate [extracellular space] ⇌ H+ [cytosol] + D-Lactate [cytosol] | several | - | WP_046440039.1 | -
Fumarate transport via proton symport (2 H) | Fumarate [extracellular space] + 2 H+ [extracellular space] → Fumarate [cytosol] + 2 H+ [cytosol] | several | - | WP_046438623.1 | -
Glycolate transport via proton symport, reversible | Glycolate [extracellular space] + H+ [extracellular space] ⇌ Glycolate [cytosol] + H+ [cytosol] | several | - | WP_046440039.1 | -
Guanine reversible transport via proton symport | Guanine [extracellular space] + H+ [extracellular space] → Guanine [cytosol] + H+ [cytosol] | several | - | WP_046440375.1 | -
H2O transport via diffusion | H2O [extracellular space] ⇌ H2O [cytosol] | several | - | none (spontaneous) | -
H2St | Hydrogen sulfide [extracellular space] ⇌ Hydrogen sulfide [cytosol] | several | - | none (spontaneous) | -
Hypoxanthine reversible transport via proton symport | H+ [extracellular space] + Hypoxanthine [extracellular space] → H+ [cytosol] + Hypoxanthine [cytosol] | several | - | WP_046440375.1 | -
L-idonate transport via proton symport, reversible | H+ [extracellular space] + L-Idonate [extracellular space] ⇌ H+ [cytosol] + L-Idonate [cytosol] | several | 3.6.3 | WP_046441548.1 | -
L lactate reversible transport via proton symport | H+ [extracellular space] + L-Lactate [extracellular space] ⇌ H+ [cytosol] + L-Lactate [cytosol] | several | - | WP_046440039.1 | -
Malate transport via proton symport (2 H) | 2 H+ [extracellular space] + L-Malate [extracellular space] → 2 H+ [cytosol] + L-Malate [cytosol] | several | - | WP_046438623.1 | -
Nicotinic acid transport | Nicotinate [extracellular space] → Nicotinate [cytosol] | several | - | - | -
Sodium proton antiporter  HNA is 11 | Sodium [cytosol] + H+ [extracellular space] → H+ [cytosol] + Sodium [extracellular space] | several | - | WP_046438821.1 or WP_046440361.1 or WP_046440541.1 or WP_046440543.1 or WP_083966461.1 | -
Sodium proton antiporter (H:NA is 1.5) | 2 Sodium [cytosol] + 3 H+ [extracellular space] → 3 H+ [cytosol] + 2 Sodium [extracellular space] | several | - | WP_046439092.1 | -
Ammonia reversible transport | Ammonium [extracellular space] ⇌ Ammonium [cytosol] | several | - | none (spontaneous) | -
O2 transport  diffusion | O2 [extracellular space] ⇌ O2 [cytosol] | several | - | none (spontaneous) | -
Phosphate reversible transport via symport | H+ [extracellular space] + Phosphate [extracellular space] ⇌ H+ [cytosol] + Phosphate [cytosol] | several | - | WP_046438346.1 | -
L proline reversible transport via proton symport | H+ [extracellular space] + L-Proline [extracellular space] ⇌ H+ [cytosol] + L-Proline [cytosol] | several | - | WP_046438936.1 or WP_046441008.1 | -
Na+/Proline-L symporter | Sodium [extracellular space] + L-Proline [extracellular space] → Sodium [cytosol] + L-Proline [cytosol] | several | - | WP_046438936.1 | -
Succinate transport via proton symport (2 H) | 2 H+ [extracellular space] + Succinate [extracellular space] → 2 H+ [cytosol] + Succinate [cytosol] | several | - | WP_046438623.1 | -
Thiamine transport in via proton symport | H+ [extracellular space] + Thiamin [extracellular space] → H+ [cytosol] + Thiamin [cytosol] | several | - | - | -

Genes: WP_046440121.1, WP_046441008.1, WP_046439821.1, WP_046440761.1, WP_046438623.1, WP_046440039.1, WP_046440375.1, WP_046441548.1, WP_046438821.1, WP_046440361.1, WP_046440541.1, WP_046440543.1, WP_083966461.1, WP_046439092.1, WP_046438346.1, WP_046438936.1

Subsystem: Transport, extracellular